A KEGG organism pathway
Organism: Pectobacterium carotovorum subsp. carotovorum PCC21 (Prokaryotes > Bacteria > Enterobacteria > Pectobacterium)
The steps and any description are KEGG's general ones. This genome's genes are matched to them by orthology.

Genes
- PCC21_038540: peptidyl-prolyl cis-trans isomerase A (rotamase A) [K03767; EC 5.2.1.8]

The pathway described above: Viral life cycle - HIV-1 - Pectobacterium carotovorum subsp. carotovorum PCC21
KEGG pathway pcc03250
Class: Genetic Information Processing > Information processing in viruses
